Photosynthesis > photophosphorylation > linear electron flow > ferredoxin-NADP reductase (FNR) activity > FNR membrane-tethering
Saccharum spontaneum, MapMan bin assignment (PLAZA 5.0)

Identifier: 1.1.5.2.2
Parent bin: Photosynthesis > photophosphorylation > linear electron flow > ferredoxin-NADP reductase (FNR) activity
Child terms with annotated genes: Photosynthesis > photophosphorylation > linear electron flow > ferredoxin-NADP reductase (FNR) activity > FNR membrane-tethering > FNR-recruitment protein (TROL) (2); Photosynthesis > photophosphorylation > linear electron flow > ferredoxin-NADP reductase (FNR) activity > FNR membrane-tethering > FNR-interacting protein (TIC62) (1)

Photosynthesis > photophosphorylation > linear electron flow > ferredoxin-NADP reductase (FNR) activity > FNR membrane-tethering > FNR-recruitment protein (TROL) (2):
- Sspon.04G0026940-1B
- Sspon.04G0026940-3D

Photosynthesis > photophosphorylation > linear electron flow > ferredoxin-NADP reductase (FNR) activity > FNR membrane-tethering > FNR-interacting protein (TIC62) (1):
- Sspon.02G0026360-1A
